One subsystem of EMBL GEMs Chloracidobacterium thermophilum B, a genome-scale metabolic model of Chloracidobacterium thermophilum B: 3 reactions and 4 genes.
The model file names no subsystems; reactions are grouped by the subsystem or pathway that their identifiers have in BiGG, VMH, KEGG or MetaCyc, so a group may be only a fragment of its pathway.

reaction | equation | compartment | EC | gene rule | PMID
Acetoin dehydrogenase | NAD+ + R Acetoin → H+ + NADH + Diacetyl | cytosol | 1.1.1.303 | WP_014099395.1 | -
Acetoin dehydrogenase | NADP+ + R Acetoin → H+ + NADPH + Diacetyl | cytosol | - | WP_014099395.1 | -
HCO3 equilibration reaction | CO2 + H2O ⇌ H+ + Bicarbonate | cytosol | 4.2.1.1 | WP_014098521.1 or WP_014099393.1 or WP_041569515.1 (can also be spontaneous) | -

Subsystem: Butanoate metabolism